Organism: Lonicera japonica
Source: MapMan bin assignment (PLAZA 5.0)

Genes assigned to this bin (4):
Lj7A267T34, Lj3A909G43, Lj1C1013G4, Lj8A537T23

MapMan bin: Protein homeostasis > proteolysis > metallopeptidase activities > FtsH endopeptidase activities > FtsH mitochondrial protease complexes > component FtsH4/11
Identifier: 19.4.5.8.1.1
Parent bin: Protein homeostasis > proteolysis > metallopeptidase activities > FtsH endopeptidase activities > FtsH mitochondrial protease complexes
